One subsystem of EMBL GEMs Mycoplasma iners ATCC 19705, a genome-scale metabolic model of Mycoplasma iners ATCC 19705: 3 reactions and 1 gene.
The model file names no subsystems; reactions are grouped by the subsystem or pathway that their identifiers have in BiGG, VMH, KEGG or MetaCyc, so a group may be only a fragment of its pathway.

1. 3  nucleotidase  3  cMP, EC 3.1.3.6
   H2O + 3'-cmp → Cytidine + Phosphate  (cytosol)

2. Deoxycytidine kinase, EC 2.7.1.145, 2.7.1.213, 2.7.1.74
   ATP + Deoxycytidine → ADP + DCMP + H+  (cytosol)
   Genes: WP_029512546.1

3. NAD kinase  dTTP, EC 2.7.1.23
   DTTP + Nicotinamide adenine dinucleotide → DTDP + H+ + Nicotinamide adenine dinucleotide phosphate  (cytosol)

Subsystem: Nucleotides and nucleic acids